A KEGG organism pathway
Organism: Lysinibacillus irui (Prokaryotes > Bacteria > Bacilli > Lysinibacillus)
Projected from a reference pathway through KEGG orthologs, so not all of it need apply to this organism.
Only part of this genome's gene assignments is listed here.

Reaction sequence 1
Step 1: L-Ornithine <=> L-Glutamate 5-semialdehyde. L-Ornithine + 2-Oxoglutarate <=> L-Glutamate 5-semialdehyde + L-Glutamate (R00667, EC 2.6.1.13). Catalysed by ornithine--oxo-acid transaminase: OU989_17365.
Step 2: L-Glutamate 5-semialdehyde <=> (S)-1-Pyrroline-5-carboxylate. L-Glutamate 5-semialdehyde <=> (S)-1-Pyrroline-5-carboxylate + H2O (R03314). Non-enzymatic.
Step 3: (S)-1-Pyrroline-5-carboxylate <=> L-Proline. L-Proline + NAD+ <=> (S)-1-Pyrroline-5-carboxylate + NADH + H+ (R01248, EC 1.5.1.2). Catalysed by pyrroline-5-carboxylate reductase: proC (OU989_13405). Alternatively: L-Proline + NADP+ <=> (S)-1-Pyrroline-5-carboxylate + NADPH + H+ (R01251, EC 1.5.1.2). Catalysed by pyrroline-5-carboxylate reductase: proC.
Step 4: L-Proline => (S)-1-Pyrroline-5-carboxylate. L-Proline + Quinone <=> (S)-1-Pyrroline-5-carboxylate + Hydroquinone (R01253, EC 1.5.5.2). Catalysed by proline dehydrogenase: OU989_02825, OU989_05535, OU989_19665.

Reaction sequence 2
Step 1: L-Glutamate => L-Glutamyl 5-phosphate. ATP + L-Glutamate <=> ADP + L-Glutamyl 5-phosphate (R00239, EC 2.7.2.11). Catalysed by glutamate 5-kinase: proB (OU989_07965).
Step 2: L-Glutamyl 5-phosphate => L-Glutamate 5-semialdehyde. L-Glutamate 5-semialdehyde + Orthophosphate + NADP+ <=> L-Glutamyl 5-phosphate + NADPH + H+ (R03313, EC 1.2.1.41). Catalysed by glutamate-5-semialdehyde dehydrogenase: OU989_07960.
Step 3: L-Glutamate 5-semialdehyde <=> (S)-1-Pyrroline-5-carboxylate. L-Glutamate 5-semialdehyde <=> (S)-1-Pyrroline-5-carboxylate + H2O (R03314). Non-enzymatic.
Step 4: (S)-1-Pyrroline-5-carboxylate <=> L-Proline. Reaction R01251 (proC), as in step 3 of reaction sequence 1.

Reaction sequence 3 (genes listed for only part of it)
Step 1: L-Arginine => Agmatine. L-Arginine <=> Agmatine + CO2 (R00566, EC 4.1.1.19). Catalysed by arginine decarboxylase: OU989_03910.
Step 2: Agmatine => Putrescine. Agmatine + H2O <=> Putrescine + Urea (R01157, EC 3.5.3.11). Catalysed by agmatinase: speB (OU989_02345).
Step 3: New starting compound: S-Adenosyl-L-methionine => S-Adenosylmethioninamine. Reaction R00178.
Step 4: S-Adenosylmethioninamine + Putrescine => Spermidine. Reaction R01920.

Further reactions
- N4-Acetylaminobutanal => 4-Acetamidobutanoate. N4-Acetylaminobutanal + NAD+ + H2O <=> 4-Acetamidobutanoate + NADH + H+ (R05050, EC 1.2.1.3). Catalysed by aldehyde dehydrogenase (NAD+): OU989_03480, OU989_07885.
- L-Glutamate 5-semialdehyde => L-Glutamate. L-Glutamate 5-semialdehyde + NADP+ + H2O <=> L-Glutamate + NADPH + H+ (R13148, EC 1.2.1.88). Catalysed by 1-pyrroline-5-carboxylate dehydrogenase: pruA (OU989_02815), pruA (OU989_17370).
- L-Arginine => L-Ornithine. L-Arginine + H2O <=> L-Ornithine + Urea (R00551, EC 3.5.3.1). Catalysed by arginase: rocF (OU989_06350), rocF (OU989_21380).
- N(omega)-Hydroxyarginine => Nitric oxide. 2 N(omega)-Hydroxyarginine + Reduced flavodoxin + 2 Oxygen <=> 2 L-Citrulline + 2 Nitric oxide + Oxidized flavodoxin + 2 H2O (R11713, EC 1.14.14.47). Catalysed by nitric-oxide synthase, bacterial: OU989_01155.
- 4-Guanidinobutanamide => 4-Guanidinobutanoate. 4-Guanidinobutanamide + H2O <=> 4-Guanidinobutanoate + Ammonia (R03180, EC 3.5.1.4). Catalysed by amidase: OU989_18025.
- L-Arginine => N(omega)-Hydroxyarginine. 2 L-Arginine + 2 Reduced flavodoxin + 2 Oxygen <=> 2 N(omega)-Hydroxyarginine + 2 Oxidized flavodoxin + 2 H2O (R11712, EC 1.14.14.47). Catalysed by nitric-oxide synthase, bacterial: OU989_01155.
- 4-Aminobutyraldehyde => 4-Aminobutanoate. 4-Aminobutyraldehyde + NADP+ + H2O <=> 4-Aminobutanoate + NADPH + H+ (R01986, EC 1.2.1.3). Catalysed by aldehyde dehydrogenase (NAD+): OU989_03480, OU989_07885.
- 4-Aminobutyraldehyde => 4-Aminobutanoate. 4-Aminobutyraldehyde + NAD+ + H2O <=> 4-Aminobutanoate + NADH + H+ (R02549, EC 1.2.1.3). Catalysed by aldehyde dehydrogenase (NAD+): OU989_03480, OU989_07885.
- Putrescine => N-Acetylputrescine. Acetyl-CoA + Putrescine <=> CoA + N-Acetylputrescine (R01154, EC 2.3.1.57). Catalysed by diamine N-acetyltransferase: OU989_06260, OU989_09610, OU989_21005.
- Agmatine => N1-[(S)-3-amino-3-carboxypropyl]agmatine. N1-[(S)-3-amino-3-carboxypropyl]agmatine + NADP+ + H2O <=> Agmatine + L-Aspartate 4-semialdehyde + NADPH + H+ (R13291, EC 1.5.1.55). Catalysed by carboxyaminopropylagmatine dehydrogenase: OU989_13705.
- N1-[(S)-3-amino-3-carboxypropyl]agmatine => N1-(3-Aminopropyl)agmatine. N1-[(S)-3-amino-3-carboxypropyl]agmatine <=> N1-(3-Aminopropyl)agmatine + CO2 (R13284, EC 4.1.1.127). Catalysed by carboxyaminopropylagmatine decarboxylase: nspC (OU989_13710).
- N-Methylhydantoin <=> N-Carbamoylsarcosine. ATP + N-Methylhydantoin + 2 H2O <=> ADP + Orthophosphate + N-Carbamoylsarcosine (R03187, EC 3.5.2.14). Catalysed by N-methylhydantoinase A: OU989_07825; N-methylhydantoinase B: OU989_07830.
- L-Glutamate 5-semialdehyde => L-Glutamate. L-Glutamate 5-semialdehyde + NAD+ + H2O <=> L-Glutamate + NADH + H+ (R00245, EC 1.2.1.88). Catalysed by 1-pyrroline-5-carboxylate dehydrogenase: pruA.
- (S)-1-Pyrroline-5-carboxylate => L-Glutamate. (S)-1-Pyrroline-5-carboxylate + NAD+ + 2 H2O <=> L-Glutamate + NADH + H+ (R00707, EC 1.2.1.88). Catalysed by 1-pyrroline-5-carboxylate dehydrogenase: pruA.
- L-1-Pyrroline-3-hydroxy-5-carboxylate => Hydroxyproline. Hydroxyproline + NAD+ <=> L-1-Pyrroline-3-hydroxy-5-carboxylate + NADH + H+ (R03291, EC 1.5.1.2). Catalysed by pyrroline-5-carboxylate reductase: proC.
- L-1-Pyrroline-3-hydroxy-5-carboxylate => Hydroxyproline. Hydroxyproline + NADP+ <=> L-1-Pyrroline-3-hydroxy-5-carboxylate + NADPH + H+ (R03293, EC 1.5.1.2). Catalysed by pyrroline-5-carboxylate reductase: proC.
- L-4-Hydroxyglutamate semialdehyde => L-erythro-4-Hydroxyglutamate. L-erythro-4-Hydroxyglutamate + NADH + H+ <=> L-4-Hydroxyglutamate semialdehyde + NAD+ + H2O (R05051, EC 1.2.1.88). Catalysed by 1-pyrroline-5-carboxylate dehydrogenase: pruA.
- L-erythro-4-Hydroxyglutamate => (4R)-4-Hydroxy-2-oxoglutarate. L-erythro-4-Hydroxyglutamate + 2-Oxoglutarate <=> (4R)-4-Hydroxy-2-oxoglutarate + L-Glutamate (R05052, EC 2.6.1.1). Catalysed by aspartate aminotransferase: OU989_07305.
- L-erythro-4-Hydroxyglutamate => (4R)-4-Hydroxy-2-oxoglutarate. D-Aspartate + (4R)-4-Hydroxy-2-oxoglutarate <=> Oxaloacetate + L-erythro-4-Hydroxyglutamate (R05053, EC 2.6.1.21). Catalysed by D-alanine transaminase: dat (OU989_16725).
- L-1-Pyrroline-3-hydroxy-5-carboxylate => L-erythro-4-Hydroxyglutamate. L-1-Pyrroline-3-hydroxy-5-carboxylate + NAD+ + 2 H2O <=> L-erythro-4-Hydroxyglutamate + NADH + H+ (R04444, EC 1.2.1.88). Catalysed by 1-pyrroline-5-carboxylate dehydrogenase: pruA.
- L-1-Pyrroline-3-hydroxy-5-carboxylate => L-erythro-4-Hydroxyglutamate. L-1-Pyrroline-3-hydroxy-5-carboxylate + NADP+ + 2 H2O <=> L-erythro-4-Hydroxyglutamate + NADPH + H+ (R04445, EC 1.2.1.88). Catalysed by 1-pyrroline-5-carboxylate dehydrogenase: pruA.

The pathway described above: Arginine and proline metabolism - Lysinibacillus irui
KEGG pathway liu00330
Class: Metabolism > Amino acid metabolism

Modules complete in this genome
- Proline biosynthesis, glutamate => proline (M00015)
- Proline degradation, proline => glutamate (M00970)
- Proline metabolism (M00972)
